# Aminoacyl-tRNA biosynthesis - Mycoplasma suis Illinois
KEGG pathway mss00970
Organism: Mycoplasma suis Illinois (Prokaryotes > Bacteria > Mycoplasmatota > Mycoplasma)
Genes are placed on KEGG's reference pathway by orthology. The organism may not use every step.
Only part of this genome's gene assignments is listed here.
Class: Genetic Information Processing > Translation

Reactions:
L-Tyrosine => L-Tyrosyl-tRNA(Tyr). ATP + L-Tyrosine + tRNA(Tyr) <=> AMP + Diphosphate + L-Tyrosyl-tRNA(Tyr) (R02918, EC 6.1.1.1). Catalysed by tyrosyl-tRNA synthetase: tyrS (MSU_0016).
L-Alanine => L-Alanyl-tRNA. ATP + L-Alanine + tRNA(Ala) <=> AMP + Diphosphate + L-Alanyl-tRNA (R03038, EC 6.1.1.7). Catalysed by alanyl-tRNA synthetase: alaS (MSU_0304).
L-Arginine => L-Arginyl-tRNA(Arg). ATP + L-Arginine + tRNA(Arg) <=> AMP + Diphosphate + L-Arginyl-tRNA(Arg) (R03646, EC 6.1.1.19). Catalysed by arginyl-tRNA synthetase: argS (MSU_0535).
L-Asparagine => L-Asparaginyl-tRNA(Asn). ATP + L-Asparagine + tRNA(Asn) <=> AMP + Diphosphate + L-Asparaginyl-tRNA(Asn) (R03648, EC 6.1.1.22). Catalysed by asparaginyl-tRNA synthetase: asnS (MSU_0308).
L-Asparaginyl-tRNA(Asn) => L-Aspartyl-tRNA(Asn). L-Asparaginyl-tRNA(Asn) + L-Glutamate + Orthophosphate + ADP <=> L-Aspartyl-tRNA(Asn) + L-Glutamine + ATP + H2O (R04212, EC 6.3.5.6). Catalysed by aspartyl-tRNA(Asn)/glutamyl-tRNA(Gln) amidotransferase subunit A: gatA (MSU_0487); aspartyl-tRNA(Asn)/glutamyl-tRNA(Gln) amidotransferase subunit B: gatB (MSU_0486).
L-Cysteine => L-Cysteinyl-tRNA(Cys). ATP + L-Cysteine + tRNA(Cys) <=> AMP + Diphosphate + L-Cysteinyl-tRNA(Cys) (R03650, EC 6.1.1.16). Catalysed by cysteinyl-tRNA synthetase: cysS (MSU_0298).
Glutaminyl-tRNA => L-Glutamyl-tRNA(Gln). Glutaminyl-tRNA + L-Glutamate + Orthophosphate + ADP <=> L-Glutamyl-tRNA(Gln) + L-Glutamine + ATP + H2O (R03905, EC 6.3.5.7). Catalysed by aspartyl-tRNA(Asn)/glutamyl-tRNA(Gln) amidotransferase subunit A: gatA; aspartyl-tRNA(Asn)/glutamyl-tRNA(Gln) amidotransferase subunit B: gatB.
Glycine => Glycyl-tRNA(Gly). ATP + Glycine + tRNA(Gly) <=> AMP + Diphosphate + Glycyl-tRNA(Gly) (R03654, EC 6.1.1.14). Catalysed by glycyl-tRNA synthetase: glyS (MSU_0788).
L-Histidine => L-Histidyl-tRNA(His). ATP + L-Histidine + tRNA(His) <=> AMP + Diphosphate + L-Histidyl-tRNA(His) (R03655, EC 6.1.1.21). Catalysed by histidyl-tRNA synthetase: hisS (MSU_0363).
L-Isoleucine => L-Isoleucyl-tRNA(Ile). ATP + L-Isoleucine + tRNA(Ile) <=> AMP + Diphosphate + L-Isoleucyl-tRNA(Ile) (R03656, EC 6.1.1.5). Catalysed by isoleucyl-tRNA synthetase: ileS (MSU_0371).
L-Leucine => L-Leucyl-tRNA. ATP + L-Leucine + tRNA(Leu) <=> AMP + Diphosphate + L-Leucyl-tRNA (R03657, EC 6.1.1.4). Catalysed by leucyl-tRNA synthetase: leuS (MSU_0365).
L-Lysine => L-Lysyl-tRNA. ATP + L-Lysine + tRNA(Lys) <=> AMP + Diphosphate + L-Lysyl-tRNA (R03658, EC 6.1.1.6). Catalysed by lysyl-tRNA synthetase, class II: lysS (MSU_0343).
L-Methionine => L-Methionyl-tRNA. ATP + L-Methionine + tRNA(Met) <=> AMP + Diphosphate + L-Methionyl-tRNA (R03659, EC 6.1.1.10). Catalysed by methionyl-tRNA synthetase: metS (MSU_0831).
L-Phenylalanine => L-Phenylalanyl-tRNA(Phe). ATP + L-Phenylalanine + tRNA(Phe) <=> AMP + Diphosphate + L-Phenylalanyl-tRNA(Phe) (R03660, EC 6.1.1.20). Catalysed by phenylalanyl-tRNA synthetase alpha chain: pheS (MSU_0083).
L-Proline => L-Prolyl-tRNA(Pro). ATP + L-Proline + tRNA(Pro) <=> AMP + Diphosphate + L-Prolyl-tRNA(Pro) (R03661, EC 6.1.1.15). Catalysed by prolyl-tRNA synthetase: proS (MSU_0012).
L-Serine => L-Seryl-tRNA(Ser). ATP + L-Serine + tRNA(Ser) <=> AMP + Diphosphate + L-Seryl-tRNA(Ser) (R03662, EC 6.1.1.11). Catalysed by seryl-tRNA synthetase: serS (MSU_0879).
L-Threonine => L-Threonyl-tRNA(Thr). ATP + L-Threonine + tRNA(Thr) <=> AMP + Diphosphate + L-Threonyl-tRNA(Thr) (R03663, EC 6.1.1.3). Catalysed by threonyl-tRNA synthetase: thrS (MSU_0827).
L-Tryptophan => L-Tryptophanyl-tRNA(Trp). ATP + L-Tryptophan + tRNA(Trp) <=> AMP + Diphosphate + L-Tryptophanyl-tRNA(Trp) (R03664, EC 6.1.1.2). Catalysed by tryptophanyl-tRNA synthetase: trpS (MSU_0036).
L-Valine => L-Valyl-tRNA(Val). ATP + L-Valine + tRNA(Val) <=> AMP + Diphosphate + L-Valyl-tRNA(Val) (R03665, EC 6.1.1.9). Catalysed by valyl-tRNA synthetase: valS (MSU_0520).
L-Aspartate => L-Aspartyl-tRNA(Asp). tRNA(Asp) + L-Aspartate + ATP <=> L-Aspartyl-tRNA(Asp) + Diphosphate + AMP (R05577, EC 6.1.1.12). Catalysed by aspartyl-tRNA synthetase: aspS (MSU_0364).
L-Glutamate => L-Glutamyl-tRNA(Glu). tRNA(Glu) + L-Glutamate + ATP <=> L-Glutamyl-tRNA(Glu) + Diphosphate + AMP (R05578, EC 6.1.1.17). Catalysed by glutamyl-tRNA synthetase: gltX (MSU_0390).
L-Serine => L-Seryl-tRNA(Sec). ATP + L-Serine + tRNA(Sec) <=> AMP + Diphosphate + L-Seryl-tRNA(Sec) (R08218, EC 6.1.1.11). Catalysed by seryl-tRNA synthetase: serS.

Other genes on the map:
MSU_0027: tRNA Asn [K14220]
MSU_0841: tRNA Asp [K14221]
MSU_0847: tRNA Cys [K14222]
MSU_0721: tRNA Gln [K14223]
MSU_0026: tRNA Glu [K14224]
MSU_0506: tRNA His [K14226]
MSU_0840: tRNA Phe [K14231]
MSU_0845: tRNA Pro [K14232]
MSU_0534: tRNA Trp [K14235]
MSU_0722: tRNA Tyr [K14236]
MSU_0369: tRNA Sec [K14238]
